Organism: Maribacter luteus. Proteins placed by automatic annotation (unreviewed entries).

Sub-pathway: L-serine from 3-phospho-D-glycerate
Step 1 of 3: phosphoglycerate dehydrogenase (EC 1.1.1.95); 2-oxoglutarate reductase (EC 1.1.1.399). Genes: serA (GJ691_18085, A0A6I2MW34)
  (2R)-3-phosphoglycerate + NAD(+) = 3-phosphooxypyruvate + NADH + H(+) [RHEA:12641]
  (R)-2-hydroxyglutarate + NAD(+) = 2-oxoglutarate + NADH + H(+) [RHEA:49612]
Step 2 of 3: phosphoserine transaminase (EC 2.6.1.52). Genes: serC (GJ691_07030, A0A6I2MMM3)
  O-phospho-L-serine + 2-oxoglutarate = 3-phosphooxypyruvate + L-glutamate [RHEA:14329]
  4-(phosphooxy)-L-threonine + 2-oxoglutarate = (R)-3-hydroxy-2-oxo-4-phosphooxybutanoate + L-glutamate [RHEA:16573]

Pathway: L-serine biosynthesis (amino-acid biosynthesis) in Maribacter luteus.
